Mycolic acid biosynthesis in Saccharothrix variisporea

Class: Lipid metabolism. Proteins placed by automatic annotation (unreviewed entries).

Member: enoyl-[acyl-carrier-protein] reductase (NADH) (EC 1.3.1.9). Genes: DFJ66_1523 (A0A495X2Y0)
  a 2,3-saturated acyl-[ACP] + NAD(+) = a (2E)-enoyl-[ACP] + NADH + H(+) [RHEA:10240]
